One subsystem of Gut microbiome atlas model msp_1215, a genome-scale metabolic model of unclassified Porphyromonas (metagenomic species pangenome msp_1215): 15 reactions.
The model file names no subsystems; reactions are grouped by the subsystem or pathway that their identifiers have in BiGG, VMH, KEGG or MetaCyc, so a group may be only a fragment of its pathway.

- CoA + L-2-Amino-acetoacetate -> Acetyl-CoA + Glycine in the cytosol. Succinyl-CoA:glycine C-succinyl-transferase(decarboxylating) (EC 2.3.1.29, 2.3.1.37), no gene assigned.
- H2O + Glycine + 5-10-Methylenetetrahydrofolate <-> L-Serine + Tetrahydrofolate in the cytosol. 5,10-Methylenetetrahydrofolate:glycine hydroxymethyltransferase (EC 2.1.2.1), no gene assigned.
- L-Serine -> NH3 + Pyruvate in the cytosol. L-serine ammonia-lyase (EC 4.2.1.13, 4.3.1.15, 4.3.1.17, 4.3.1.19), no gene assigned.
- L-Serine + CDP-diacylglycerol -> CMP + H+ + ps_BS in the cytosol. CDPdiacylglycerol:L-serine 3-O-phosphatidyltransferase (EC 2.7.8.8), no gene assigned.
- Tetrahydrofolate + S-Aminomethyldihydrolipoylprotein <-> NH3 + 5-10-Methylenetetrahydrofolate + Dihydrolipolprotein in the cytosol. S-aminomethyldihydrolipoylprotein:(6S)-tetrahydrofolate (EC 2.1.2.10), no gene assigned.
- NAD + Dihydrolipolprotein <-> NADH + H+ + Lipoylprotein in the cytosol. dihydrolipoylprotein:NAD+ oxidoreductase (EC 1.8.1.4), no gene assigned.
- Glycine + H+ + Lipoylprotein -> CO2 + S-Aminomethyldihydrolipoylprotein in the cytosol. glycine:lipoylprotein oxidoreductase (decarboxylating and (EC 1.4.4.2), no gene assigned.
- ATP + L-Aspartate + H+ <-> ADP + 4-Phospho-L-aspartate in the cytosol. ATP:L-aspartate 4-phosphotransferase (EC 2.7.2.4), no gene assigned.
- NADP + Phosphate + L-Aspartate4-semialdehyde <-> NADPH + 4-Phospho-L-aspartate in the cytosol. L-Aspartate-4-semialdehyde:NADP+ oxidoreductase (phosphorylating) (EC 1.2.1.11), no gene assigned.
- H2O + phosphoserine -> Phosphate + L-Serine + H+ in the cytosol. L-O-Phosphoserine phosphohydrolase (EC 3.1.3.3), no gene assigned.
- NADH + H+ + L-2-Amino-acetoacetate -> NAD + L-Threonine in the cytosol. L-Threonine:NAD+ oxidoreductase (EC 1.1.1.103), no gene assigned.
- NADPH + H+ + L-Aspartate4-semialdehyde -> NADP + L-Homoserine in the cytosol. L-Homoserine:NADP+ oxidoreductase (EC 1.1.1.3), no gene assigned.
- 2-Oxoglutarate + phosphoserine <-> L-Glutamate + 3-Phosphonooxypyruvate in the cytosol. 3-Phosphoserine:2-oxoglutarate aminotransferase (EC 2.6.1.52), no gene assigned.
- NADH + H+ + 3-Phosphonooxypyruvate -> NAD + 3-Phosphoglycerate in the cytosol. 3-Phospho-D-glycerate:NAD+ 2-oxidoreductase (EC 1.1.1.95), no gene assigned.
- H+ + L-2,4-Diaminobutyrate -> CO2 + 1,3-Propanediamine in the cytosol. L-2,4-diaminobutanoate carboxy-lyase (EC 4.1.1.86), no gene assigned.

Subsystem: Glycine, serine and threonine metabolism